(R)-pantothenate biosynthesis in Boudabousia marimammalium

Class: Cofactor biosynthesis. Proteins placed by automatic annotation (unreviewed entries).

Sub-pathway: (R)-pantoate from 3-methyl-2-oxobutanoate
Step 2 of 2: 2-dehydropantoate 2-reductase (EC 1.1.1.169). Genes: BM477_06040 (A0A1Q5PMK0)
  (R)-pantoate + NADP(+) = 2-dehydropantoate + NADPH + H(+) [RHEA:16233]
